Chondroitin sulfate biosynthesis in Zosterops borbonicus

Class: Glycan metabolism. Proteins placed by automatic annotation (unreviewed entries).

Member: protein xylosyltransferase (EC 2.4.2.26). Genes: HGM15179_005963 (A0A8K1GNI2), HGM15179_017493 (A0A8K1LDA3)
  L-seryl-[protein] + UDP-alpha-D-xylose = 3-O-(beta-D-xylosyl)-L-seryl-[protein] + UDP + H(+) [RHEA:50192]
